Pathway: RNA polymerase - Candidatus Mycoplasma haematominutum
KEGG pathway mhb03020
Organism: Candidatus Mycoplasma haematominutum (Prokaryotes > Bacteria > Mycoplasmatota > Mycoplasma)
The steps and any description are KEGG's general ones. This genome's genes are matched to them by orthology.
Class: Genetic Information Processing > Transcription

Genes:
* rpoBC (MHM_03900): DNA-directed RNA polymerase, beta and beta' subunit [K13797; EC 2.7.7.6]
* rpoA (MHM_02210): DNA-directed RNA polymerase, alpha subunit [K03040; EC 2.7.7.6]
